EMBL GEMs Listeria rocourtiae FSL F6 920: Cofactor and Prosthetic Group Biosynthesis
Organism: Listeria rocourtiae FSL F6 920
87 reactions and 62 genes.
The model file names no subsystems; reactions are grouped by the subsystem or pathway that their identifiers have in BiGG, VMH, KEGG or MetaCyc, so a group may be only a fragment of its pathway.

reaction | equation | compartment | EC | gene rule | PMID
Acyl-carrier protein synthase | Apoprotein + Coenzyme A => Acyl carrier protein + H+ + Adenosine 3',5'-bisphosphate | cytosol | 2.7.8.7 | WP_036073242.1 | -
4-amino-4-deoxychorismate synthase | Chorismate + L-Glutamine => 4-amino-4-deoxychorismate + L-Glutamate | cytosol | 2.6.1.85 | WP_036073749.1 | -
4-aminobenzoate synthase | 4-amino-4-deoxychorismate => 4-Aminobenzoate + H+ + Pyruvate | cytosol | 4.1.3.38 | WP_036073749.1 | -
Dihydropteroate synthase | 4-Aminobenzoate + 6-hydroxymethyl-dihydropterin pyrophosphate => Dihydropteroate + Diphosphate | cytosol | 2.5.1.15 | WP_036071805.1 | -
Dihydrofolate synthase | ATP + Dihydropteroate + L-Glutamate => ADP + 7,8-Dihydrofolate + H+ + Phosphate | cytosol | 6.3.2.17 | - | -
Dihydrofolate reductase | 7,8-Dihydrofolate + H+ + Nicotinamide adenine dinucleotide phosphate - reduced <=> Nicotinamide adenine dinucleotide phosphate + 5,6,7,8-Tetrahydrofolate | cytosol | 1.5.1.3 | WP_036069782.1 or WP_036072071.1 | -
1-deoxy-D-xylulose 5-phosphate synthase | Glyceraldehyde 3-phosphate + H+ + Pyruvate => CO2 + 1-deoxy-D-xylulose 5-phosphate | cytosol | 2.2.1.7 | - | -
1-deoxy-D-xylulose reductoisomerase | 1-deoxy-D-xylulose 5-phosphate + H+ + Nicotinamide adenine dinucleotide phosphate - reduced => 2-C-methyl-D-erythritol 4-phosphate + Nicotinamide adenine dinucleotide phosphate | cytosol | 1.1.1.267 | WP_036069571.1 | -
2-C-methyl-D-erythritol 4-phosphate cytidylyltransferase | 2-C-methyl-D-erythritol 4-phosphate + CTP + H+ => 4-(cytidine 5'-diphospho)-2-C-methyl-D-erythritol + Diphosphate | cytosol | 2.7.7.60 | WP_036067202.1 | -
4-(cytidine 5'-diphospho)-2-C-methyl-D-erythritol kinase | 4-(cytidine 5'-diphospho)-2-C-methyl-D-erythritol + ATP => 2-phospho-4-(cytidine 5'-diphospho)-2-C-methyl-D-erythritol + ADP + H+ | cytosol | 2.7.1.148 | WP_036073802.1 | -
2-C-methyl-D-erythritol 2,4-cyclodiphosphate synthase | 2-phospho-4-(cytidine 5'-diphospho)-2-C-methyl-D-erythritol => 2-C-methyl-D-erythritol 2,4-cyclodiphosphate + CMP | cytosol | 4.6.1.12 | WP_036071354.1 | -
2C-methyl-D-erythritol 2,4 cyclodiphosphate dehydratase | 2-C-methyl-D-erythritol 2,4-cyclodiphosphate + Nicotinamide adenine dinucleotide - reduced => 1-hydroxy-2-methyl-2-(E)-butenyl 4-diphosphate + H2O + Nicotinamide adenine dinucleotide | cytosol | - | WP_036069189.1 | -
1-hydroxy-2-methyl-2-(E)-butenyl 4-diphosphate reductase (dmpp) | H+ + 1-hydroxy-2-methyl-2-(E)-butenyl 4-diphosphate + Nicotinamide adenine dinucleotide - reduced => Dimethylallyl diphosphate + H2O + Nicotinamide adenine dinucleotide | cytosol | 1.17.1.2 | WP_036068883.1 | -
Dimethylallyltranstransferase | Dimethylallyl diphosphate + Isopentenyl diphosphate => Geranyl diphosphate + Diphosphate | cytosol | 2.5.1.1 | - | -
Geranyltranstransferase | Geranyl diphosphate + Isopentenyl diphosphate => Farnesyl diphosphate + Diphosphate | cytosol | 2.5.1.10 | - | -
Octaprenyl pyrophosphate synthase | Farnesyl diphosphate + 5 Isopentenyl diphosphate => All-trans-Octaprenyl diphosphate + 5 Diphosphate | cytosol | 2.5.1.90 | - | -
1,4-dihydroxy-2-naphthoate octaprenyltransferase | 1,4-Dihydroxy-2-naphthoate + All-trans-Octaprenyl diphosphate => 2-Demethylmenaquinone 8 + CO2 + H+ + Diphosphate | cytosol | - | WP_036071381.1 | -
S-adenosylmethione:2-demethylmenaquinone methyltransferase | 2-Demethylmenaquinone 8 + S-Adenosyl-L-methionine => S-Adenosyl-L-homocysteine + H+ + Menaquinone 8 | cytosol | - | - | -
Undecaprenyl diphosphate synthase | Farnesyl diphosphate + 8 Isopentenyl diphosphate => 8 Diphosphate + Undecaprenyl diphosphate | cytosol | 2.5.1, 2.5.1.31, 2.5.1. | - | -
Isopentenyl-diphosphate D-isomerase | Isopentenyl diphosphate <=> Dimethylallyl diphosphate | cytosol | 5.3.3.2 | WP_036069628.1 | -
1-hydroxy-2-methyl-2-(E)-butenyl 4-diphosphate reductase (ipdp) | H+ + 1-hydroxy-2-methyl-2-(E)-butenyl 4-diphosphate + Nicotinamide adenine dinucleotide - reduced => H2O + Isopentenyl diphosphate + Nicotinamide adenine dinucleotide | cytosol | 1.17.1.2 | WP_036068883.1 | -
Glutamyl-tRNA synthetase | ATP + L-Glutamate + TRNA (Glu) => AMP + L-Glutamyl-tRNA(Glu) + Diphosphate | cytosol | 6.1.1.24 | WP_036071357.1 | -
Glutamyl-tRNA reductase | L-Glutamyl-tRNA(Glu) + H+ + Nicotinamide adenine dinucleotide phosphate - reduced => L-Glutamate 1-semialdehyde + Nicotinamide adenine dinucleotide phosphate + TRNA (Glu) | cytosol | 1.2.1.70 | WP_036069345.1 | -
Glutamate-1-semialdehyde aminotransferase | L-Glutamate 1-semialdehyde <=> 5-Amino-4-oxopentanoate | cytosol | 5.4.3.8 | WP_036069339.1 or WP_036072721.1 | -
Porphobilinogen synthase | 2 5-Amino-4-oxopentanoate => H+ + 2 H2O + Porphobilinogen | cytosol | 4.2.1.24 | WP_036069341.1 | -
Hydroxymethylbilane synthase | H2O + 4 Porphobilinogen => Hydroxymethylbilane + 4 Ammonium | cytosol | 4.3.1.8 | - | -
Uroporphyrinogen-III synthase | Hydroxymethylbilane => H2O + Uroporphyrinogen III | cytosol | 4.2.1.75 | WP_036069343.1 or WP_051994316.1 | -
Uroporphyrinogen methyltransferase | 2 S-Adenosyl-L-methionine + Uroporphyrinogen III => 2 S-Adenosyl-L-homocysteine + Dihydrosirohydrochlorin + H+ | cytosol | 2.1.1.107 | WP_051994316.1 | -
Sirohydrochlorin dehydrogenase (NAD) | Dihydrosirohydrochlorin + Nicotinamide adenine dinucleotide => H+ + Nicotinamide adenine dinucleotide - reduced + Sirohydrochlorin | cytosol | 1.3.1.76 | WP_036071793.1 | -
Sirohydrochlorin ferrochelatase | Fe2+ + Sirohydrochlorin => 3 H+ + Siroheme | cytosol | 4.99.1.4 | WP_036071793.1 | -
Uroporphyrinogen decarboxylase (uroporphyrinogen III) | 4 H+ + Uroporphyrinogen III => 4 CO2 + Coproporphyrinogen III | cytosol | 4.1.1.37 | - | -
Coproporphyrinogen oxidase (O2 required) | Coproporphyrinogen III + 2 H+ + O2 => 2 CO2 + 2 H2O + Protoporphyrinogen IX | cytosol | 1.3.3.3 | WP_036069251.1 | -
Protoporphyrinogen oxidase (aerobic) | 1.5 O2 + Protoporphyrinogen IX => 3 H2O + Protoporphyrin | cytosol | 1.3.3.4 | WP_036073240.1 | -
Ferrochelatase | Fe2+ + Protoporphyrin => 2 H+ + Protoheme | cytosol | 4.99.1.1 | - | -
Aspartate 1-decarboxylase | L-Aspartate + H+ => Beta-Alanine + CO2 | cytosol | 4.1.1.15 | WP_036069815.1 | -
Pantothenate synthase | Beta-Alanine + ATP + (R)-Pantoate => AMP + H+ + (R)-Pantothenate + Diphosphate | cytosol | 6.3.2.1 | WP_036069816.1 | -
Pantothenate kinase | ATP + (R)-Pantothenate => D-4'-Phosphopantothenate + ADP + H+ | cytosol | 2.7.1.33 | WP_036070179.1 or WP_036071768.1 | -
Biotin synthase | Dethiobiotin + 2 Sulfur <=> Biotin + Hydrogen sulfide | cytosol | 2.8.1.6 | - | -
Glutathione oxidoreductase | Oxidized glutathione + H+ + Nicotinamide adenine dinucleotide phosphate - reduced <=> 2 Reduced glutathione + Nicotinamide adenine dinucleotide phosphate | cytosol | 1.8.1.7 | WP_036069981.1 | -
Formaldehyde glutathione ligase (spontaneous) | Formaldehyde + Reduced glutathione <=> Hydroxymethylglutathione | cytosol | 4.4.1.22 | none (spontaneous) | -
Formaldehyde dehydrogenase | Hydroxymethylglutathione + Nicotinamide adenine dinucleotide <=> S-Formylglutathione + H+ + Nicotinamide adenine dinucleotide - reduced | cytosol | 1.1.1, 1.1.1.284 | WP_036072603.1 | -
S-Formylglutathione hydralase | S-Formylglutathione + H2O => Formate + Reduced glutathione + H+ | cytosol | 3.1.2.12 | WP_036072636.1 | -
GTP cyclohydrolase I | GTP + H2O => 2-Amino-4-hydroxy-6-(erythro-1,2,3-trihydroxypropyl)dihydropteridine triphosphate + Formate + H+ | cytosol | 3.5.4.16 | WP_036073706.1 | -
Dihydroneopterin triphosphate pyrophosphatase | 2-Amino-4-hydroxy-6-(erythro-1,2,3-trihydroxypropyl)dihydropteridine triphosphate + H2O => Dihydroneopterin monophosphate + H+ + Diphosphate | cytosol | 3.6.1.67 | WP_036071186.1 or WP_036072506.1 or WP_036073690.1 | -
Dihydroneopterin monophosphate dephosphorylase | Dihydroneopterin monophosphate + H2O => Dihydroneopterin + Phosphate | cytosol | 3.6.1.- | WP_036071186.1 | -
Dihydroneopterin aldolase reversible | Dihydroneopterin <=> 6-hydroxymethyl dihydropterin + Glycolaldehyde | cytosol | 4.1.2.25 | - | -
6-hydroxymethyl-dihydropterin pyrophosphokinase | 6-hydroxymethyl dihydropterin + ATP => 6-hydroxymethyl-dihydropterin pyrophosphate + AMP + H+ | cytosol | 2.7.6.3 | WP_036071758.1 | -
GTP diphosphokinase | ATP + GTP => AMP + Guanosine 3'-diphosphate 5'-triphosphate + H+ | cytosol | 2.7.6.5 | WP_036069307.1 or WP_036070196.1 or WP_036073555.1 | -
Guanosine 3'-diphosphate 5'-triphosphate 3'-diphosphatase | Guanosine 3'-diphosphate 5'-triphosphate + H2O => GTP + Diphosphate | cytosol | 3.1.7.2 | - | -
Hydroxyethylthiazole kinase | 4-Methyl-5-(2-hydroxyethyl)-thiazole + ATP => 4-Methyl-5-(2-phosphoethyl)-thiazole + ADP + H+ | cytosol | 2.7.1.50 | WP_036069941.1 | -
Thiamine-phosphate diphosphorylase | 2-Methyl-4-amino-5-hydroxymethylpyrimidine diphosphate + 4-Methyl-5-(2-phosphoethyl)-thiazole + H+ => Diphosphate + Thiamin monophosphate | cytosol | 2.5.1.3 | WP_077913322.1 | -
Thiamine-phosphate kinase | ATP + Thiamin monophosphate => ADP + Thiamine diphosphate | cytosol | 2.7.4.16 | - | -
Hydroxymethylpyrimidine kinase (ATP) | 4-Amino-5-hydroxymethyl-2-methylpyrimidine + ATP => 4-Amino-2-methyl-5-phosphomethylpyrimidine + ADP + H+ | cytosol | 2.7.1.49 | WP_036069943.1 | -
Phosphomethylpyrimidine kinase | 4-Amino-2-methyl-5-phosphomethylpyrimidine + ATP => 2-Methyl-4-amino-5-hydroxymethylpyrimidine diphosphate + ADP | cytosol | 2.7.4.7 | WP_036069943.1 | -
Isochorismate synthase | Chorismate <=> Isochorismate | cytosol | 5.4.4.2 | - | -
3-methyl-2-oxobutanoate hydroxymethyltransferase | 3-Methyl-2-oxobutanoate + H2O + 5,10-Methylenetetrahydrofolate => 2-Dehydropantoate + 5,6,7,8-Tetrahydrofolate | cytosol | 2.1.2.11 | WP_036069846.1 | -
2-dehydropantoate 2-reductase | 2-Dehydropantoate + H+ + Nicotinamide adenine dinucleotide phosphate - reduced => Nicotinamide adenine dinucleotide phosphate + (R)-Pantoate | cytosol | 1.1.1.169 | WP_036072304.1 | -
NAD kinase | ATP + Nicotinamide adenine dinucleotide => ADP + H+ + Nicotinamide adenine dinucleotide phosphate | cytosol | 2.7.1.23 | WP_036070400.1 | -
NAD nucleosidase | H2O + Nicotinamide adenine dinucleotide => ADPribose + H+ + Nicotinamide | cytosol | 3.5.1.- | - | -
Nicotinamidase | H2O + Nicotinamide => Nicotinate + Ammonium | cytosol | 3.5.1.19 | WP_036069903.1 or WP_077913412.1 | -
NADP phosphatase | H2O + Nicotinamide adenine dinucleotide phosphate => Nicotinamide adenine dinucleotide + Phosphate | cytosol | 3.1.3.- | - | -
NAD synthase (nh3) | ATP + Deamino-NAD+ + Ammonium => AMP + H+ + Nicotinamide adenine dinucleotide + Diphosphate | cytosol | 6.3.1.5 | - | -
Phosphopantothenoylcysteine decarboxylase | N-((R)-4-Phosphopantothenoyl)-L-cysteine + H+ => CO2 + Pantetheine 4'-phosphate | cytosol | 4.1.1.36 | WP_036069714.1 | -
Pantetheine-phosphate adenylyltransferase | ATP + H+ + Pantetheine 4'-phosphate => Dephospho-CoA + Diphosphate | cytosol | 2.7.7.3 | - | -
Dephospho-CoA kinase | ATP + Dephospho-CoA => ADP + Coenzyme A + H+ | cytosol | 2.7.1.24 | WP_036072411.1 | -
Riboflavin kinase | ATP + Riboflavin => ADP + FMN + H+ | cytosol | 2.7.1.26 | WP_036069581.1 or WP_036070286.1 | -
FMN adenylyltransferase | ATP + FMN + H+ => Flavin adenine dinucleotide oxidized + Diphosphate | cytosol | 2.7.7.2 | WP_036069581.1 or WP_036070286.1 | -
FMN reductase | FMN + H+ + Nicotinamide adenine dinucleotide - reduced => Reduced FMN + Nicotinamide adenine dinucleotide | cytosol | 1.5.1.42 | WP_036068998.1 or WP_036073915.1 | -
FMN reductase | FMN + H+ + Nicotinamide adenine dinucleotide phosphate - reduced => Reduced FMN + Nicotinamide adenine dinucleotide phosphate | cytosol | 1.5.1.39 | WP_036073915.1 | -
Ribosylnicotinamide kinase | ATP + N Ribosylnicotinamide C11H15N2O5 => ADP + H+ + NMN | cytosol | 2.7.1.22 | WP_051994454.1 | -
Nicotinamide-nucleotide adenylyltransferase | ATP + H+ + NMN => Nicotinamide adenine dinucleotide + Diphosphate | cytosol | 2.7.7.18 | WP_036069259.1 | -
O-succinylbenzoate-CoA synthase | 2-Succinyl-6-hydroxy-2,4-cyclohexadiene-1-carboxylate => H2O + O-Succinylbenzoate | cytosol | 4.2.1.113 | WP_036069050.1 | -
O-succinylbenzoate-CoA ligase | ATP + Coenzyme A + O-Succinylbenzoate => AMP + Diphosphate + O-Succinylbenzoyl-CoA | cytosol | 6.2.1.26 | WP_051994402.1 | -
1,4-dihydroxy-2-napthoyl-CoA synthase | H+ + O-Succinylbenzoyl-CoA => 1,4-dihydroxy-2-napthoyl-CoA + H2O | cytosol | - | - | -
1,4-dihydroxy-2-napthoyl-CoA thioesterase | 1,4-dihydroxy-2-napthoyl-CoA + H2O => Coenzyme A + 1,4-Dihydroxy-2-naphthoate + H+ | cytosol | - | - | -
5'-deoxyadenosine nuclosidase | 5'-Deoxyadenosine + H2O => 5'-deoxyribose + Adenine | cytosol | - | WP_036069265.1 | -
Biotin synthase | [2Fe-2S] iron-sulfur cluster + S-Adenosyl-L-methionine + Dethiobiotin => [2Fe-1S] desulfurated iron-sulfur cluster + Biotin + 5'-Deoxyadenosine + H+ + L-Methionine | cytosol | - | - | -
ISC [2Fe-2S] regeneration | [2Fe-1S] desulfurated iron-sulfur cluster + IscS with bound sulfur + IscU scaffold protein => 4 H+ + IscS sulfur acceptor protein + IscU with bound [2Fe-2S] cluster | cytosol | - | (WP_036069292.1 and WP_036070378.1) or (WP_036070378.1 and WP_036072469.1) | -
ISC Cysteine desulfuration | L-Cysteine + IscS sulfur acceptor protein => L-Alanine + IscS with bound sulfur | cytosol | - | WP_036069292.1 or WP_036072469.1 | -
ISC [2Fe-2S] Transfer | 4 H+ + IscU with bound [2Fe-2S] cluster => [2Fe-2S] iron-sulfur cluster + IscU scaffold protein | cytosol | - | (WP_036069292.1 and WP_036070378.1) or (WP_036070378.1 and WP_036072469.1) | -
Fe(III) reduction | Flavin adenine dinucleotide reduced + 2 Fe3+ => Flavin adenine dinucleotide oxidized + 2 Fe2+ + 2 H+ | cytosol | - | - | -
Iron-sulfur cluster repair | [3Fe-4S] damaged iron-sulfur cluster + Fe2+ => [4Fe-4S] iron-sulfur cluster | cytosol | - | - | -
Iron-sulfur cluster damage (peroxide, spontaneous) | 2 [4Fe-4S] iron-sulfur cluster + 2 H+ + Hydrogen peroxide => 2 [3Fe-4S] damaged iron-sulfur cluster + 2 Fe3+ + 2 H2O | cytosol | - | none (spontaneous) | -
Pyridoxine 5-phosphate phosphatase | H2O + Pyridoxine 5'-phosphate => Phosphate + Pyridoxine | cytosol | 3.1.3.74 | WP_036072134.1 | -
Pyridoxine kinase | ATP + Pyridoxine => ADP + H+ + Pyridoxine 5'-phosphate | cytosol | 2.7.1.35 | - | -
Pyridoxal kinase | ATP + Pyridoxal => ADP + H+ + Pyridoxal 5'-phosphate | cytosol | 2.7.1.35 | - | -
Pyridoxal 5-phosphate phosphatase | H2O + Pyridoxal 5'-phosphate => Phosphate + Pyridoxal | cytosol | 3.1.3.74 | WP_036072134.1 or WP_036073721.1 | -

Genes: WP_036069265.1, WP_036073242.1, WP_036073749.1, WP_036069815.1, WP_036073802.1, WP_036069251.1, WP_036069782.1, WP_036072071.1, WP_036071381.1, WP_036071805.1, WP_036068883.1, WP_036071186.1, WP_036072506.1, WP_036073690.1, WP_036072411.1, WP_036072304.1, WP_036069571.1, WP_036072603.1, WP_036069581.1, WP_036070286.1, WP_036068998.1, WP_036073915.1, WP_036069339.1, WP_036072721.1, WP_036069345.1, WP_036071357.1, WP_036069981.1, WP_036073706.1, WP_036069307.1, WP_036070196.1, WP_036073555.1, WP_036069941.1, WP_036069943.1, WP_036071758.1, WP_036069292.1, WP_036070378.1, WP_036072469.1, WP_036069628.1, WP_036069189.1, WP_036071354.1, WP_036067202.1, WP_036069846.1, WP_036070400.1, WP_036069259.1, WP_036069903.1, WP_077913412.1, WP_036069816.1, WP_036072134.1, WP_036070179.1, WP_036071768.1, WP_036069341.1, WP_036069714.1, WP_036073240.1, WP_036073721.1, WP_051994454.1, WP_036072636.1, WP_036071793.1, WP_051994402.1, WP_036069050.1, WP_077913322.1, WP_051994316.1, WP_036069343.1